Organism: Oceanobacillus sojae. Proteins placed by automatic annotation (unreviewed entries).

Sub-pathway: XMP from xanthine
Step 1 of 1: xanthine phosphoribosyltransferase (EC 2.4.2.22). Genes: xpt (OSO01_04850, A0A511ZE70)
  XMP + diphosphate = xanthine + 5-phospho-alpha-D-ribose 1-diphosphate [RHEA:10800]

Pathway: XMP biosynthesis via salvage pathway (purine metabolism) in Oceanobacillus sojae.
